A KEGG organism pathway
Organism: Nocardia iowensis (Prokaryotes > Bacteria > Actinomycetota > Nocardia)
The steps and any description are KEGG's general ones. This genome's genes are matched to them by orthology.

Reactions:
Dolichyl phosphate D-mannose + [Protein]-L-serine <=> Dolichyl phosphate + G13027 (R07620, EC 2.4.1.109). Catalysed by dolichyl-phosphate-mannose-protein mannosyltransferase: KV110_08135, KV110_16200, KV110_36400.

The pathway described above: Other types of O-glycan biosynthesis - Nocardia iowensis
KEGG pathway nie00514
Class: Metabolism > Glycan biosynthesis and metabolism

O-linked glycosylation is the attachment of monosaccharides to the hydroxyl groups of amino acids, mostly serine and threonine, and is found in eukaryotes, archaea and bacteria. O-glycans exhibit diverse types of modifications where the innermost monosaccharide is N-acetylgalactosamine (map00512), mannose in mammals (map00515), and others (this map) including N-acetylglucosamine, fucose, glucose, galactose, mannose in yeast and arabinose in plants.
